Pyridoxine 5'-phosphate biosynthesis in Devosia elaeis

Class: Cofactor biosynthesis. Proteins placed by automatic annotation (unreviewed entries).

Sub-pathway: pyridoxine 5'-phosphate from D-erythrose 4-phosphate
Step 4 of 5: 4-hydroxythreonine-4-phosphate dehydrogenase (EC 1.1.1.262). Genes: pdxA (A3840_00585, A0A178I7I2)
  4-(phosphooxy)-L-threonine + NAD(+) = 3-amino-2-oxopropyl phosphate + CO2 + NADH [RHEA:32275]
Step 5 of 5: pyridoxine 5'-phosphate synthase (EC 2.6.99.2). Genes: pdxJ (A3840_13735, A0A178HVN7)
  3-amino-2-oxopropyl phosphate + 1-deoxy-D-xylulose 5-phosphate = pyridoxine 5'-phosphate + phosphate + 2 H2O + H(+) [RHEA:15265]
